Organism: Acetobacter okinawensis. Proteins placed by automatic annotation (unreviewed entries).

Sub-pathway: FAD from FMN
Step 1 of 1: FAD synthase (EC 2.7.7.2); riboflavin kinase (EC 2.7.1.26). Genes: HK26_11960 (A0A252BVS5)
  FMN + ATP + H(+) = FAD + diphosphate [RHEA:17237]
  riboflavin + ATP = FMN + ADP + H(+) [RHEA:14357]

Pathway: FAD biosynthesis (cofactor biosynthesis) in Acetobacter okinawensis.
